EMBL GEMs Actinomadura flavalba DSM 45200: Aromatic Compounds Degradation, B Ketoadipate pathway
Organism: Actinomadura flavalba DSM 45200
6 reactions and 2 genes.
The model file names no subsystems; reactions are grouped by the subsystem or pathway that their identifiers have in BiGG, VMH, KEGG or MetaCyc, so a group may be only a fragment of its pathway.

1. Dehydroshikimate dehydratase (DHSKDH), EC 4.2.1.118
   3-Dehydroshikimate -> H2O + 3,4-Dihydroxybenzoate  (cytosol)
   Genes: WP_033424880.1

2. Protocatechuate 3 4 dioxygenase (PCADYOX), EC 1.13.11.3
   O2 + 3,4-Dihydroxybenzoate -> 2 H+ + Cis,cis-Butadiene-1,2,4-tricarboxylate  (cytosol)

3. MUCCY kt (MUCCY_kt), EC 5.5.1.2
   H+ + Cis,cis-Butadiene-1,2,4-tricarboxylate -> 4-Carboxymuconolactone  (cytosol)

4. 4CMLCL kt (4CMLCL_kt), EC 4.1.1.44
   H+ + 4-Carboxymuconolactone -> CO2 + 5-Oxo-4,5-dihydrofuran-2-acetate  (cytosol)

5. 3-oxoadipate enol-lactone hydrolase (OXOAEL), EC 3.1.1.24
   H2O + 5-Oxo-4,5-dihydrofuran-2-acetate -> H+ + 3-Oxoadipate  (cytosol)
   Genes: WP_018657456.1

6. 3-oxoadipate CoA-transferase (3OADPCOAT), EC 2.8.3.6
   Succinyl-CoA + 3-Oxoadipate -> 3-Oxoadipyl-CoA + Succinate  (cytosol)

Genes: WP_033424880.1, WP_018657456.1